Mycolic acid biosynthesis in Streptomyces cupreus

Class: Lipid metabolism. Proteins placed by automatic annotation (unreviewed entries).

Member: enoyl-[acyl-carrier-protein] reductase (NADH) (EC 1.3.1.9). Genes: fabI (H4N64_09655, A0A7X1M8M4)
  a 2,3-saturated acyl-[ACP] + NAD(+) = a (2E)-enoyl-[ACP] + NADH + H(+) [RHEA:10240]
